MapMan bin: Protein modification > lipidation > Cys-linked prenylation > type-I protein prenyltransferase heterodimer > subunit beta
Species: Arabidopsis thaliana
Database: MapMan bin assignment (MapMan store resource 532)
Identifier: 18.3.2.1.2
Parent bin: Protein modification > lipidation > Cys-linked prenylation > type-I protein prenyltransferase heterodimer

Genes assigned to this bin (1):
- PGGT-I (Prenyltransferase family protein)
